Organism: Mucilaginibacter paludis DSM 18603. Proteins placed by automatic annotation (unreviewed entries).

Other members. Genes: Mucpa_4462 (H1Y307)

Pathway: purine nucleoside salvage (purine metabolism) in Mucilaginibacter paludis DSM 18603.
